Transport, extracellular in Curtobacterium flaccumfaciens MEB126 (part 2 of 2)
Subsystem of AGORA2 Curtobacterium flaccumfaciens MEB126, a genome-scale metabolic model of Curtobacterium flaccumfaciens MEB126, version 2.01. It holds 119 reactions and 119 genes.

reaction | equation | compartment | EC | gene rule | PMID
GLYMETabc: Glycyl-L-methionine transport via ABC system | ATP [cytosol] + Glycyl-L-methionine [extracellular space] + H2O [cytosol] → ADP [cytosol] + Glycyl-L-methionine [cytosol] + H+ [cytosol] + phosphate [cytosol] | several | - | (Curtobacterium_flaccumfaciens_MEB126__.RAST.CDS.1271 or Curtobacterium_flaccumfaciens_MEB126__.RAST.CDS.1213) or (Curtobacterium_flaccumfaciens_MEB126__.RAST.CDS.3261 or Curtobacterium_flaccumfaciens_MEB126__.RAST.CDS.1273 or Curtobacterium_flaccumfaciens_MEB126__.RAST.CDS.1212 or Curtobacterium_flaccumfaciens_MEB126__.RAST.CDS.1772 or Curtobacterium_flaccumfaciens_MEB126__.RAST.CDS.864) or Curtobacterium_flaccumfaciens_MEB126__.RAST.CDS.2412 or (Curtobacterium_flaccumfaciens_MEB126__.RAST.CDS.1275 or Curtobacterium_flaccumfaciens_MEB126__.RAST.CDS.1218) or (Curtobacterium_flaccumfaciens_MEB126__.RAST.CDS.532 or Curtobacterium_flaccumfaciens_MEB126__.RAST.CDS.1210 or Curtobacterium_flaccumfaciens_MEB126__.RAST.CDS.447 or Curtobacterium_flaccumfaciens_MEB126__.RAST.CDS.3045 or Curtobacterium_flaccumfaciens_MEB126__.RAST.CDS.486) | -
GLYPHEabc: Glycyl-L-phenylalanine transport via ABC system | ATP [cytosol] + Glycylphenylalanine [extracellular space] + H2O [cytosol] → ADP [cytosol] + Glycylphenylalanine [cytosol] + H+ [cytosol] + phosphate [cytosol] | several | - | (Curtobacterium_flaccumfaciens_MEB126__.RAST.CDS.1213 or Curtobacterium_flaccumfaciens_MEB126__.RAST.CDS.1271) or (Curtobacterium_flaccumfaciens_MEB126__.RAST.CDS.1772 or Curtobacterium_flaccumfaciens_MEB126__.RAST.CDS.864 or Curtobacterium_flaccumfaciens_MEB126__.RAST.CDS.1212 or Curtobacterium_flaccumfaciens_MEB126__.RAST.CDS.1273 or Curtobacterium_flaccumfaciens_MEB126__.RAST.CDS.3261) or Curtobacterium_flaccumfaciens_MEB126__.RAST.CDS.2412 or (Curtobacterium_flaccumfaciens_MEB126__.RAST.CDS.1275 or Curtobacterium_flaccumfaciens_MEB126__.RAST.CDS.1218) or (Curtobacterium_flaccumfaciens_MEB126__.RAST.CDS.532 or Curtobacterium_flaccumfaciens_MEB126__.RAST.CDS.1210 or Curtobacterium_flaccumfaciens_MEB126__.RAST.CDS.447 or Curtobacterium_flaccumfaciens_MEB126__.RAST.CDS.486 or Curtobacterium_flaccumfaciens_MEB126__.RAST.CDS.3045) | -
GLYPROabc: Glycyl-L-proline transport via ABC system | ATP [cytosol] + Glycylproline [extracellular space] + H2O [cytosol] → ADP [cytosol] + Glycylproline [cytosol] + H+ [cytosol] + phosphate [cytosol] | several | - | (Curtobacterium_flaccumfaciens_MEB126__.RAST.CDS.1271 or Curtobacterium_flaccumfaciens_MEB126__.RAST.CDS.1213) or (Curtobacterium_flaccumfaciens_MEB126__.RAST.CDS.864 or Curtobacterium_flaccumfaciens_MEB126__.RAST.CDS.1772 or Curtobacterium_flaccumfaciens_MEB126__.RAST.CDS.1212 or Curtobacterium_flaccumfaciens_MEB126__.RAST.CDS.1273 or Curtobacterium_flaccumfaciens_MEB126__.RAST.CDS.3261) or Curtobacterium_flaccumfaciens_MEB126__.RAST.CDS.2412 or (Curtobacterium_flaccumfaciens_MEB126__.RAST.CDS.1218 or Curtobacterium_flaccumfaciens_MEB126__.RAST.CDS.1275) or (Curtobacterium_flaccumfaciens_MEB126__.RAST.CDS.447 or Curtobacterium_flaccumfaciens_MEB126__.RAST.CDS.3045 or Curtobacterium_flaccumfaciens_MEB126__.RAST.CDS.486 or Curtobacterium_flaccumfaciens_MEB126__.RAST.CDS.532 or Curtobacterium_flaccumfaciens_MEB126__.RAST.CDS.1210) | -
GLYTYRabc: Glycyl-L-tyrosine transport via ABC system | ATP [cytosol] + Glycyl-L-tyrosine [extracellular space] + H2O [cytosol] → ADP [cytosol] + Glycyl-L-tyrosine [cytosol] + H+ [cytosol] + phosphate [cytosol] | several | - | (Curtobacterium_flaccumfaciens_MEB126__.RAST.CDS.1213 or Curtobacterium_flaccumfaciens_MEB126__.RAST.CDS.1271) or (Curtobacterium_flaccumfaciens_MEB126__.RAST.CDS.1273 or Curtobacterium_flaccumfaciens_MEB126__.RAST.CDS.3261 or Curtobacterium_flaccumfaciens_MEB126__.RAST.CDS.1772 or Curtobacterium_flaccumfaciens_MEB126__.RAST.CDS.864 or Curtobacterium_flaccumfaciens_MEB126__.RAST.CDS.1212) or Curtobacterium_flaccumfaciens_MEB126__.RAST.CDS.2412 or (Curtobacterium_flaccumfaciens_MEB126__.RAST.CDS.1275 or Curtobacterium_flaccumfaciens_MEB126__.RAST.CDS.1218) or (Curtobacterium_flaccumfaciens_MEB126__.RAST.CDS.532 or Curtobacterium_flaccumfaciens_MEB126__.RAST.CDS.1210 or Curtobacterium_flaccumfaciens_MEB126__.RAST.CDS.447 or Curtobacterium_flaccumfaciens_MEB126__.RAST.CDS.3045 or Curtobacterium_flaccumfaciens_MEB126__.RAST.CDS.486) | -
H2Ot: H2O Transport via Diffusion | H2O [extracellular space] ⇌ H2O [cytosol] | several | - | - | -
HEMEti: Heme transport via ABC system | ATP [cytosol] + H2O [cytosol] + Protoheme [extracellular space] → ADP [cytosol] + H+ [cytosol] + Protoheme [cytosol] + phosphate [cytosol] | several | 3.6.3.41 | - | -
HG2abc: Mercury (Hg+2) ABC transporter | ATP [cytosol] + H2O [cytosol] + Hg2+ [cytosol] → ADP [cytosol] + H+ [cytosol] + Hg2+ [extracellular space] + phosphate [cytosol] | several | - | Curtobacterium_flaccumfaciens_MEB126__.RAST.CDS.876 or Curtobacterium_flaccumfaciens_MEB126__.RAST.CDS.1924 or Curtobacterium_flaccumfaciens_MEB126__.RAST.CDS.2227 | -
HYXNt: Hypoxanthine Transport | Hypoxanthine [extracellular space] ⇌ Hypoxanthine [cytosol] | several | - | Curtobacterium_flaccumfaciens_MEB126__.RAST.CDS.2863 | -
ILEabc: L-isoleucine transport via ABC system | ATP [cytosol] + H2O [cytosol] + L-isoleucine [extracellular space] → ADP [cytosol] + H+ [cytosol] + L-isoleucine [cytosol] + phosphate [cytosol] | several | - | Curtobacterium_flaccumfaciens_MEB126__.RAST.CDS.1596 or Curtobacterium_flaccumfaciens_MEB126__.RAST.CDS.1589 or Curtobacterium_flaccumfaciens_MEB126__.RAST.CDS.1594 or Curtobacterium_flaccumfaciens_MEB126__.RAST.CDS.1595 or Curtobacterium_flaccumfaciens_MEB126__.RAST.CDS.1593 | -
INSTt2r: Transport of Inositol via Proton Symport | H+ [extracellular space] + myo-inositol [extracellular space] ⇌ H+ [cytosol] + myo-inositol [cytosol] | several | 2.6.1.42 | Curtobacterium_flaccumfaciens_MEB126__.RAST.CDS.1920 | -
LEUabc: L-leucine transport via ABC system | ATP [cytosol] + H2O [cytosol] + L-leucine [extracellular space] → ADP [cytosol] + H+ [cytosol] + L-leucine [cytosol] + phosphate [cytosol] | several | - | Curtobacterium_flaccumfaciens_MEB126__.RAST.CDS.1596 or Curtobacterium_flaccumfaciens_MEB126__.RAST.CDS.1589 or Curtobacterium_flaccumfaciens_MEB126__.RAST.CDS.1594 or Curtobacterium_flaccumfaciens_MEB126__.RAST.CDS.1595 or Curtobacterium_flaccumfaciens_MEB126__.RAST.CDS.1593 | -
LYSt3r: L-lysine transport out via proton antiport reversible | H+ [extracellular space] + L-lysine [cytosol] ⇌ H+ [cytosol] + L-lysine [extracellular space] | several | - | Curtobacterium_flaccumfaciens_MEB126__.RAST.CDS.2845 | -
L_LACt2r: L-Lactate Reversible Transport via Proton Symport | H+ [extracellular space] + L-lactate [extracellular space] ⇌ H+ [cytosol] + L-lactate [cytosol] | several | - | - | -
MALTHXabc: maltohexaose transport via ABC system | ATP [cytosol] + H2O [cytosol] + Maltohexaose [extracellular space] → ADP [cytosol] + H+ [cytosol] + Maltohexaose [cytosol] + phosphate [cytosol] | several | - | (Curtobacterium_flaccumfaciens_MEB126__.RAST.CDS.3370 or Curtobacterium_flaccumfaciens_MEB126__.RAST.CDS.1505) or (Curtobacterium_flaccumfaciens_MEB126__.RAST.CDS.1504 or Curtobacterium_flaccumfaciens_MEB126__.RAST.CDS.3116 or Curtobacterium_flaccumfaciens_MEB126__.RAST.CDS.2480 or Curtobacterium_flaccumfaciens_MEB126__.RAST.CDS.3330 or Curtobacterium_flaccumfaciens_MEB126__.RAST.CDS.3369) or (Curtobacterium_flaccumfaciens_MEB126__.RAST.CDS.3371 or Curtobacterium_flaccumfaciens_MEB126__.RAST.CDS.1506 or Curtobacterium_flaccumfaciens_MEB126__.RAST.CDS.3365) | -
MALTTRabc: Maltotriose transport via ABC system | ATP [cytosol] + H2O [cytosol] + maltotriose [extracellular space] → ADP [cytosol] + H+ [cytosol] + maltotriose [cytosol] + phosphate [cytosol] | several | 3.6.3 | (Curtobacterium_flaccumfaciens_MEB126__.RAST.CDS.3371 or Curtobacterium_flaccumfaciens_MEB126__.RAST.CDS.3365 or Curtobacterium_flaccumfaciens_MEB126__.RAST.CDS.1506) and (Curtobacterium_flaccumfaciens_MEB126__.RAST.CDS.3116 or Curtobacterium_flaccumfaciens_MEB126__.RAST.CDS.2480 or Curtobacterium_flaccumfaciens_MEB126__.RAST.CDS.3330 or Curtobacterium_flaccumfaciens_MEB126__.RAST.CDS.1504 or Curtobacterium_flaccumfaciens_MEB126__.RAST.CDS.3369) and unknown gene and (Curtobacterium_flaccumfaciens_MEB126__.RAST.CDS.1505 or Curtobacterium_flaccumfaciens_MEB126__.RAST.CDS.3370) | -
MALTabc: maltose transport via ABC system | ATP [cytosol] + H2O [cytosol] + Maltose [extracellular space] → ADP [cytosol] + H+ [cytosol] + Maltose [cytosol] + phosphate [cytosol] | several | 3.6.3.19 | ((Curtobacterium_flaccumfaciens_MEB126__.RAST.CDS.214 or Curtobacterium_flaccumfaciens_MEB126__.RAST.CDS.2515) and (Curtobacterium_flaccumfaciens_MEB126__.RAST.CDS.2516 or Curtobacterium_flaccumfaciens_MEB126__.RAST.CDS.3364 or Curtobacterium_flaccumfaciens_MEB126__.RAST.CDS.213) and Curtobacterium_flaccumfaciens_MEB126__.RAST.CDS.2517) or ((Curtobacterium_flaccumfaciens_MEB126__.RAST.CDS.3371 or Curtobacterium_flaccumfaciens_MEB126__.RAST.CDS.3365 or Curtobacterium_flaccumfaciens_MEB126__.RAST.CDS.1506) and (Curtobacterium_flaccumfaciens_MEB126__.RAST.CDS.1504 or Curtobacterium_flaccumfaciens_MEB126__.RAST.CDS.3116 or Curtobacterium_flaccumfaciens_MEB126__.RAST.CDS.2480 or Curtobacterium_flaccumfaciens_MEB126__.RAST.CDS.3330 or Curtobacterium_flaccumfaciens_MEB126__.RAST.CDS.3369) and (Curtobacterium_flaccumfaciens_MEB126__.RAST.CDS.3370 or Curtobacterium_flaccumfaciens_MEB126__.RAST.CDS.1505)) | -
MALTpts: maltose transport via PEP:Pyr PTS | Maltose [extracellular space] + Phosphoenolpyruvate [cytosol] → Maltose 6-phosphate [cytosol] + Pyruvate [cytosol] | several | - | Curtobacterium_flaccumfaciens_MEB126__.RAST.CDS.759 and unknown gene and Curtobacterium_flaccumfaciens_MEB126__.RAST.CDS.757 and unknown gene | -
METALAabc: L-methionyl-L-alanine transport via ABC system | ATP [cytosol] + H2O [cytosol] + L-methionyl-L-alanine [extracellular space] → ADP [cytosol] + H+ [cytosol] + L-methionyl-L-alanine [cytosol] + phosphate [cytosol] | several | - | (Curtobacterium_flaccumfaciens_MEB126__.RAST.CDS.1271 or Curtobacterium_flaccumfaciens_MEB126__.RAST.CDS.1213) or (Curtobacterium_flaccumfaciens_MEB126__.RAST.CDS.1212 or Curtobacterium_flaccumfaciens_MEB126__.RAST.CDS.1772 or Curtobacterium_flaccumfaciens_MEB126__.RAST.CDS.864 or Curtobacterium_flaccumfaciens_MEB126__.RAST.CDS.3261 or Curtobacterium_flaccumfaciens_MEB126__.RAST.CDS.1273) or Curtobacterium_flaccumfaciens_MEB126__.RAST.CDS.2412 or (Curtobacterium_flaccumfaciens_MEB126__.RAST.CDS.1275 or Curtobacterium_flaccumfaciens_MEB126__.RAST.CDS.1218) or (Curtobacterium_flaccumfaciens_MEB126__.RAST.CDS.447 or Curtobacterium_flaccumfaciens_MEB126__.RAST.CDS.486 or Curtobacterium_flaccumfaciens_MEB126__.RAST.CDS.3045 or Curtobacterium_flaccumfaciens_MEB126__.RAST.CDS.532 or Curtobacterium_flaccumfaciens_MEB126__.RAST.CDS.1210) | -
METDabc: D-methionine transport via ABC system | ATP [cytosol] + H2O [cytosol] + D-Methionine [extracellular space] → ADP [cytosol] + H+ [cytosol] + D-Methionine [cytosol] + phosphate [cytosol] | several | - | Curtobacterium_flaccumfaciens_MEB126__.RAST.CDS.107 and Curtobacterium_flaccumfaciens_MEB126__.RAST.CDS.105 and unknown gene | -
METSOX1abc: L-methionine S-oxide transport via ABC system | ATP [cytosol] + H2O [cytosol] + L-Methionine Sulfoxide [extracellular space] → ADP [cytosol] + H+ [cytosol] + L-Methionine Sulfoxide [cytosol] + phosphate [cytosol] | several | - | Curtobacterium_flaccumfaciens_MEB126__.RAST.CDS.107 and unknown gene and Curtobacterium_flaccumfaciens_MEB126__.RAST.CDS.105 | -
METSOX2abc: L-methionine R-oxide transport via ABC system | ATP [cytosol] + H2O [cytosol] + L-methionine-R-sulfoxide [extracellular space] → ADP [cytosol] + H+ [cytosol] + L-methionine-R-sulfoxide [cytosol] + phosphate [cytosol] | several | - | unknown gene and Curtobacterium_flaccumfaciens_MEB126__.RAST.CDS.105 and Curtobacterium_flaccumfaciens_MEB126__.RAST.CDS.107 | -
METabc: L-methionine transport via ABC system | ATP [cytosol] + H2O [cytosol] + L-methionine [extracellular space] → ADP [cytosol] + H+ [cytosol] + L-methionine [cytosol] + phosphate [cytosol] | several | - | Curtobacterium_flaccumfaciens_MEB126__.RAST.CDS.107 and unknown gene and Curtobacterium_flaccumfaciens_MEB126__.RAST.CDS.105 | -
MK7te: Menaquinone secretion (menaquinone 7) | Menaquinone 7 [extracellular space] → Menaquinone 7 [cytosol] | several | - | - | -
MNLpts: mannitol transport via PEP:Pyr PTS | D-Mannitol [extracellular space] + Phosphoenolpyruvate [cytosol] → D-Mannitol 1-phosphate [cytosol] + Pyruvate [cytosol] | several | - | Curtobacterium_flaccumfaciens_MEB126__.RAST.CDS.755 and Curtobacterium_flaccumfaciens_MEB126__.RAST.CDS.756 and Curtobacterium_flaccumfaciens_MEB126__.RAST.CDS.759 and Curtobacterium_flaccumfaciens_MEB126__.RAST.CDS.756 and Curtobacterium_flaccumfaciens_MEB126__.RAST.CDS.757 | -
MNt2: manganese transport in via proton symport | H+ [extracellular space] + Mn2+ [extracellular space] → H+ [cytosol] + Mn2+ [cytosol] | several | - | Curtobacterium_flaccumfaciens_MEB126__.RAST.CDS.2828 | -
NAt3_1: Sodium Proton Antiporter (H:Na Is 1:1) | H+ [extracellular space] + Sodium [cytosol] ⇌ H+ [cytosol] + Sodium [extracellular space] | several | - | Curtobacterium_flaccumfaciens_MEB126__.RAST.CDS.1603 or Curtobacterium_flaccumfaciens_MEB126__.RAST.CDS.3317 or (Curtobacterium_flaccumfaciens_MEB126__.RAST.CDS.1706 or Curtobacterium_flaccumfaciens_MEB126__.RAST.CDS.400) or ((Curtobacterium_flaccumfaciens_MEB126__.RAST.CDS.1706 or Curtobacterium_flaccumfaciens_MEB126__.RAST.CDS.400) and unknown gene) | -
NH4tb: Transport of Ammonium ion | Ammonium [extracellular space] ⇌ Ammonium [cytosol] | several | 3.2.1.18 | - | -
NO2t2r: nitrite transport in via proton symport, reversible | H+ [extracellular space] + Nitrite [extracellular space] ⇌ H+ [cytosol] + Nitrite [cytosol] | several | - | Curtobacterium_flaccumfaciens_MEB126__.RAST.CDS.2472 | -
NO3t2: nitrate transport in via proton symport | H+ [extracellular space] + Nitrate [extracellular space] → H+ [cytosol] + Nitrate [cytosol] | several | - | Curtobacterium_flaccumfaciens_MEB126__.RAST.CDS.2472 | -
O2t5i: O2 transport in via diffusion | O2 [extracellular space] → O2 [cytosol] | several | - | - | -
OCDCAt2: Octadecanoate transport via proton symport | H+ [extracellular space] + octadecanoate (n-C18:0) [extracellular space] → H+ [cytosol] + octadecanoate (n-C18:0) [cytosol] | several | - | - | -
PBt: Lead (Pb+2) ABC transporter | ATP [cytosol] + H2O [cytosol] + Lead [cytosol] → ADP [cytosol] + H+ [cytosol] + Lead [extracellular space] + phosphate [cytosol] | several | - | Curtobacterium_flaccumfaciens_MEB126__.RAST.CDS.876 or Curtobacterium_flaccumfaciens_MEB126__.RAST.CDS.1924 or Curtobacterium_flaccumfaciens_MEB126__.RAST.CDS.2227 | -
PIabc: phosphate transport via ABC system | ATP [cytosol] + H2O [cytosol] + phosphate [extracellular space] → ADP [cytosol] + H+ [cytosol] + 2 phosphate [cytosol] | several | 3.6.3.27 | Curtobacterium_flaccumfaciens_MEB126__.RAST.CDS.1116 and Curtobacterium_flaccumfaciens_MEB126__.RAST.CDS.1117 and Curtobacterium_flaccumfaciens_MEB126__.RAST.CDS.1118 and Curtobacterium_flaccumfaciens_MEB126__.RAST.CDS.1115 | -
PIt6b: Transport of Orthophosphate | H+ [extracellular space] + phosphate [extracellular space] ⇌ H+ [cytosol] + phosphate [cytosol] | several | 3.2.1.18 | Curtobacterium_flaccumfaciens_MEB126__.RAST.CDS.3444 or Curtobacterium_flaccumfaciens_MEB126__.RAST.CDS.399 | -
PNTOt4: Pantothenate sodium symporter | Sodium [extracellular space] + (R)-Pantothenate [extracellular space] → Sodium [cytosol] + (R)-Pantothenate [cytosol] | several | - | - | -
PPIt2e: Diphosphate export via proton symport | H+ [cytosol] + Diphosphate [cytosol] → H+ [extracellular space] + Diphosphate [extracellular space] | several | - | Curtobacterium_flaccumfaciens_MEB126__.RAST.CDS.399 or Curtobacterium_flaccumfaciens_MEB126__.RAST.CDS.3444 | -
PROPAT4te: Transport of Proline via Pat4 | L-proline [extracellular space] ⇌ L-proline [cytosol] | several | - | Curtobacterium_flaccumfaciens_MEB126__.RAST.CDS.172 or Curtobacterium_flaccumfaciens_MEB126__.RAST.CDS.451 | -
PROabc: L-proline transport via ABC system | ATP [cytosol] + H2O [cytosol] + L-proline [extracellular space] → ADP [cytosol] + H+ [cytosol] + phosphate [cytosol] + L-proline [cytosol] | several | - | (Curtobacterium_flaccumfaciens_MEB126__.RAST.CDS.2264 or Curtobacterium_flaccumfaciens_MEB126__.RAST.CDS.2923) or Curtobacterium_flaccumfaciens_MEB126__.RAST.CDS.2261 | -
PROt2: L proline transport in via proton symport | H+ [extracellular space] + L-proline [extracellular space] → H+ [cytosol] + L-proline [cytosol] | several | - | Curtobacterium_flaccumfaciens_MEB126__.RAST.CDS.172 or Curtobacterium_flaccumfaciens_MEB126__.RAST.CDS.451 | -
PTRCabc: Putrescine-ABC transport | ATP [cytosol] + H2O [cytosol] + Putrescine [extracellular space] → ADP [cytosol] + H+ [cytosol] + phosphate [cytosol] + Putrescine [cytosol] | several | 3.6.3.31 | unknown genes and (Curtobacterium_flaccumfaciens_MEB126__.RAST.CDS.3209 or Curtobacterium_flaccumfaciens_MEB126__.RAST.CDS.1086) and unknown genes | -
RAFFabc: raffinose transport via ABC system (import) | ATP [cytosol] + H2O [cytosol] + Raffinose [extracellular space] → ADP [cytosol] + H+ [cytosol] + phosphate [cytosol] + Raffinose [cytosol] | several | - | - | -
SALCpts: salicin transport via PEP:Pyr PTS | Phosphoenolpyruvate [cytosol] + Salicin [extracellular space] → Pyruvate [cytosol] + Salicin 6-phosphate [cytosol] | several | - | unknown genes and Curtobacterium_flaccumfaciens_MEB126__.RAST.CDS.757 and Curtobacterium_flaccumfaciens_MEB126__.RAST.CDS.759 and unknown gene | -
SBTpts: D sorbitol transport via PEPPyr PTS | Phosphoenolpyruvate [cytosol] + D-glucitol [extracellular space] → Pyruvate [cytosol] + D-Sorbitol 6-phosphate [cytosol] | several | - | unknown gene and Curtobacterium_flaccumfaciens_MEB126__.RAST.CDS.759 and unknown gene and Curtobacterium_flaccumfaciens_MEB126__.RAST.CDS.757 and unknown gene | -
SBTt6: D sorbitol transport in via proton symport | H+ [extracellular space] + D-glucitol [extracellular space] ⇌ H+ [cytosol] + D-glucitol [cytosol] | several | - | - | -
SERt2r: L-serine reversible transport via proton symport | H+ [extracellular space] + L-serine [extracellular space] ⇌ H+ [cytosol] + L-serine [cytosol] | several | - | - | -
SO4t2: sulfate transport in via proton symport | H+ [extracellular space] + sulfate [extracellular space] ⇌ H+ [cytosol] + sulfate [cytosol] | several | - | Curtobacterium_flaccumfaciens_MEB126__.RAST.CDS.40 or Curtobacterium_flaccumfaciens_MEB126__.RAST.CDS.10 | -
SPMDabc: spermidine transport via ABC system | ATP [cytosol] + H2O [cytosol] + Spermidine [extracellular space] → ADP [cytosol] + H+ [cytosol] + phosphate [cytosol] + Spermidine [cytosol] | several | 3.6.3.31 | unknown genes and (Curtobacterium_flaccumfaciens_MEB126__.RAST.CDS.3209 or Curtobacterium_flaccumfaciens_MEB126__.RAST.CDS.1086) | -
STYSabc: stachyose transport via ABC system (import) | ATP [cytosol] + H2O [cytosol] + Stachyose [extracellular space] → ADP [cytosol] + H+ [cytosol] + phosphate [cytosol] + Stachyose [cytosol] | several | - | - | -
SUCCt2r: succinate transport via proton symport | H+ [extracellular space] + Succinate [extracellular space] ⇌ H+ [cytosol] + Succinate [cytosol] | several | - | - | -
SUCpts: sucrose transport via PEP:Pyr PTS | Phosphoenolpyruvate [cytosol] + Sucrose [extracellular space] → Pyruvate [cytosol] + Sucrose 6-phosphate [cytosol] | several | 2.7.1.69 | Curtobacterium_flaccumfaciens_MEB126__.RAST.CDS.757 and Curtobacterium_flaccumfaciens_MEB126__.RAST.CDS.759 and Curtobacterium_flaccumfaciens_MEB126__.RAST.CDS.3290 and Curtobacterium_flaccumfaciens_MEB126__.RAST.CDS.3290 | -
THMabc: thiamine transport via ABC system | ATP [cytosol] + H2O [cytosol] + Thiamin [extracellular space] → ADP [cytosol] + H+ [cytosol] + phosphate [cytosol] + Thiamin [cytosol] | several | - | unknown genes and Curtobacterium_flaccumfaciens_MEB126__.RAST.CDS.225 | -
THMt3: Thiamine Transport in via Proton Antiport | H+ [cytosol] + Thiamin [extracellular space] ⇌ H+ [extracellular space] + Thiamin [cytosol] | several | - | Curtobacterium_flaccumfaciens_MEB126__.RAST.CDS.3566 or Curtobacterium_flaccumfaciens_MEB126__.RAST.CDS.2148 | -
TREpts: trehalose transport via PEP:Pyr PTS | Phosphoenolpyruvate [cytosol] + Trehalose [extracellular space] → Pyruvate [cytosol] + alpha,alpha-Trehalose 6-phosphate [cytosol] | several | 2.7.1.69 | Curtobacterium_flaccumfaciens_MEB126__.RAST.CDS.757 and Curtobacterium_flaccumfaciens_MEB126__.RAST.CDS.759 and unknown genes | -
TYRt2r: L-tyrosine reversible transport via proton symport | H+ [extracellular space] + L-tyrosine [extracellular space] ⇌ H+ [cytosol] + L-tyrosine [cytosol] | several | - | - | -
URAt2r: uracil transport in via proton symport reversible | H+ [extracellular space] + uracil [extracellular space] ⇌ H+ [cytosol] + uracil [cytosol] | several | - | (Curtobacterium_flaccumfaciens_MEB126__.RAST.CDS.3566 or Curtobacterium_flaccumfaciens_MEB126__.RAST.CDS.2148) or Curtobacterium_flaccumfaciens_MEB126__.RAST.CDS.3555 | -
VALabc: L-valine transport via ABC system | ATP [cytosol] + H2O [cytosol] + L-valine [extracellular space] → ADP [cytosol] + H+ [cytosol] + phosphate [cytosol] + L-valine [cytosol] | several | - | Curtobacterium_flaccumfaciens_MEB126__.RAST.CDS.1596 or Curtobacterium_flaccumfaciens_MEB126__.RAST.CDS.1589 or Curtobacterium_flaccumfaciens_MEB126__.RAST.CDS.1594 or Curtobacterium_flaccumfaciens_MEB126__.RAST.CDS.1595 or Curtobacterium_flaccumfaciens_MEB126__.RAST.CDS.1593 | -
r2137: Major Facilitator(MFS) TCDB:2.A.1.14.6 | Chloride [extracellular space] ⇌ Chloride [cytosol] | several | - | Curtobacterium_flaccumfaciens_MEB126__.RAST.CDS.160 | -
Cuabc: Copper transport via ABC system | ATP [cytosol] + Cu2+ [extracellular space] + H2O [cytosol] → ADP [cytosol] + Cu2+ [cytosol] + H+ [cytosol] + phosphate [cytosol] | several | 3.6.3.4 | Curtobacterium_flaccumfaciens_MEB126__.RAST.CDS.2227 or Curtobacterium_flaccumfaciens_MEB126__.RAST.CDS.1924 or Curtobacterium_flaccumfaciens_MEB126__.RAST.CDS.876 | -
Cut1: Copper export via ATPase | ATP [cytosol] + Cu2+ [cytosol] + H2O [cytosol] → ADP [cytosol] + Cu2+ [extracellular space] + H+ [cytosol] + phosphate [cytosol] | several | 3.6.3, 3.6.3.4 | Curtobacterium_flaccumfaciens_MEB126__.RAST.CDS.876 or Curtobacterium_flaccumfaciens_MEB126__.RAST.CDS.1924 or Curtobacterium_flaccumfaciens_MEB126__.RAST.CDS.2227 | -
D_GLUMANt: glucose/mannose:H+ permease | D-Glutamate [extracellular space] + H+ [cytosol] + D-Mannose [cytosol] ⇌ D-Glutamate [cytosol] + H+ [extracellular space] + D-Mannose [extracellular space] | several | - | Curtobacterium_flaccumfaciens_MEB126__.RAST.CDS.1456 | -
MANpts: D-mannose transport via PEP:Pyr PTS | D-Mannose [extracellular space] + Phosphoenolpyruvate [cytosol] → D-Mannose 6-phosphate [cytosol] + Pyruvate [cytosol] | several | - | unknown gene and Curtobacterium_flaccumfaciens_MEB126__.RAST.CDS.757 and Curtobacterium_flaccumfaciens_MEB126__.RAST.CDS.759 and unknown genes | -
MANt2r: D-mannose transport in via proton symport reversible | H+ [extracellular space] + D-Mannose [extracellular space] ⇌ H+ [cytosol] + D-Mannose [cytosol] | several | - | Curtobacterium_flaccumfaciens_MEB126__.RAST.CDS.1456 | -
MG2abc: magnesium transport via ABC system | ATP [cytosol] + H2O [cytosol] + magnesium [extracellular space] → ADP [cytosol] + H+ [cytosol] + magnesium [cytosol] + phosphate [cytosol] | several | 3.6.3.2 | - | -
MGt5: magnesium transport in/out via permease (no H+) | magnesium [cytosol] ⇌ magnesium [extracellular space] | several | - | Curtobacterium_flaccumfaciens_MEB126__.RAST.CDS.15 or Curtobacterium_flaccumfaciens_MEB126__.RAST.CDS.642 or Curtobacterium_flaccumfaciens_MEB126__.RAST.CDS.162 or Curtobacterium_flaccumfaciens_MEB126__.RAST.CDS.561 | -
RIBABCte: D-ribose transport out via ABC system | ATP [cytosol] + H2O [cytosol] + D-ribose [cytosol] → ADP [cytosol] + H+ [cytosol] + phosphate [cytosol] + D-ribose [extracellular space] | several | - | unknown gene and (Curtobacterium_flaccumfaciens_MEB126__.RAST.CDS.738 or Curtobacterium_flaccumfaciens_MEB126__.RAST.CDS.739 or Curtobacterium_flaccumfaciens_MEB126__.RAST.CDS.2635) and Curtobacterium_flaccumfaciens_MEB126__.RAST.CDS.2634 and unknown gene | -
RIBabc: D-ribose transport via ABC system | ATP [cytosol] + H2O [cytosol] + D-ribose [extracellular space] → ADP [cytosol] + H+ [cytosol] + phosphate [cytosol] + D-ribose [cytosol] | several | 3.6.3.17 | unknown gene and (Curtobacterium_flaccumfaciens_MEB126__.RAST.CDS.2635 or Curtobacterium_flaccumfaciens_MEB126__.RAST.CDS.739 or Curtobacterium_flaccumfaciens_MEB126__.RAST.CDS.738) and Curtobacterium_flaccumfaciens_MEB126__.RAST.CDS.2634 and unknown gene | -